MapMan bin: Protein biosynthesis > ribosome biogenesis > large ribosomal subunit (LSU) > LSU processome > pre-60S ribosomal subunit nuclear export > NOC export complexes > component NOC2
Species: Beta vulgaris subsp. vulgaris
Database: MapMan bin assignment (MapMan store resource 534)
Identifier: 17.1.2.2.2.1.2
Parent bin: Protein biosynthesis > ribosome biogenesis > large ribosomal subunit (LSU) > LSU processome > pre-60S ribosomal subunit nuclear export > NOC export complexes

Genes assigned to this bin (3):
- bv7_171970_nchd
- bv8_197410_mpdj
- bv2_036430_mapp
